# Ascorbate and aldarate metabolism - Bifidobacterium pseudolongum
KEGG pathway bpsp00053
Organism: Bifidobacterium pseudolongum (Prokaryotes > Bacteria > Actinomycetota > Bifidobacterium)
Projected from a reference pathway through KEGG orthologs, so not all of it need apply to this organism.
Class: Metabolism > Carbohydrate metabolism

Reactions
UDP-glucose => UDP-glucuronate. UDP-glucose + H2O + 2 NAD+ <=> UDP-glucuronate + 2 NADH + 2 H+ (R00286, EC 1.1.1.22). Catalysed by UDPglucose 6-dehydrogenase: AH67_07490.
L-Ribulose 5-phosphate <=> D-Xylulose 5-phosphate (R05850, EC 5.1.3.4). Catalysed by L-ribulose-5-phosphate 4-epimerase: AH67_00310.
